Riboflavin metabolism in unclassified Muribaculaceae (metagenomic species pangenome msp_1984)
Subsystem of Gut microbiome atlas model msp_1984, a genome-scale metabolic model of unclassified Muribaculaceae (metagenomic species pangenome msp_1984). It holds 9 reactions.
The model file names no subsystems; reactions are grouped by the subsystem or pathway that their identifiers have in BiGG, VMH, KEGG or MetaCyc, so a group may be only a fragment of its pathway.

- 3 H2O + GTP => PPi + Formate + H+ + 2,5-Diamino-6-(5'-phosphoribosylamino)-4-pyrimidineone in the cytosol. GTP 7,8-8,9-dihydrolase (pyrophosphate-forming) (EC 3.5.4.25), no gene assigned.
- H2O + H+ + 2,5-Diamino-6-(5'-phosphoribosylamino)-4-pyrimidineone => NH3 + 5-Amino-6--5-phosphoribosylaminouracil in the cytosol. 2,5-Diamino-6-hydroxy-4-(5-phosphoribosylamino)-pyrimidine (EC 3.5.4.26), no gene assigned.
- NADPH + H+ + 5-Amino-6--5-phosphoribosylaminouracil => NADP + 5-Amino-6--5-phosphoribitylaminouracil in the cytosol. 5-amino-6-(5-phosphoribitylamino)uracil:NADP+ 1'-oxidoreductase (EC 1.1.1.193), no gene assigned.
- H2O + 5-Amino-6--5-phosphoribitylaminouracil => Phosphate + H+ + 4--1-D-Ribitylamino-5-aminouracil in the cytosol. pyrimidine phosphatase (EC 3.1.3.-), no gene assigned.
- 4--1-D-Ribitylamino-5-aminouracil + 3-4-dihydroxy-2-butanone4-phosphate <=> 2 H2O + Phosphate + H+ + 6-7-Dimethyl-8--1-D-ribityllumazine in the cytosol. 6,7-Dimethyl-8-(1-D-ribityl)lumazine:6,7-dimethyl-8-(1-D-ribityl) (EC 2.5.1.9), no gene assigned.
- 2 6-7-Dimethyl-8--1-D-ribityllumazine => Riboflavin + 4--1-D-Ribitylamino-5-aminouracil in the cytosol. 6,7-Dimethyl-8-(1-D-ribityl)lumazine:6,7-dimethyl-8-(1-D-ribityl) (EC 2.5.1.9), no gene assigned.
- ATP + Riboflavin => ADP + FMN in the cytosol. ATP:riboflavin 5'-phosphotransferase (EC 2.7.1.26), no gene assigned.
- ATP + FMN => PPi + FAD in the cytosol. ATP:FMN adenylyltransferase (EC 2.7.7.2), no gene assigned.
- D-Ribulose5-phosphate => Formate + H+ + 3-4-dihydroxy-2-butanone4-phosphate in the cytosol. 3,4-Dihydroxy-2-butanone 4-phosphate synthase (EC 4.1.99.12), no gene assigned.